Organism: Methanohalophilus portucalensis FDF-1. Proteins placed by automatic annotation (unreviewed entries).

Member: pyruvate, water dikinase (EC 2.7.9.2). Genes: SAMN06264941_1979 (A0A1L9C2D9)
  pyruvate + ATP + H2O = phosphoenolpyruvate + AMP + phosphate + 2 H(+) [RHEA:11364]
Member: triose-phosphate isomerase (EC 5.3.1.1). Genes: tpiA (SAMN06264941_0855, A0A1L9C5B1)
  D-glyceraldehyde 3-phosphate = dihydroxyacetone phosphate [RHEA:18585]

Pathway: gluconeogenesis (carbohydrate biosynthesis) in Methanohalophilus portucalensis FDF-1.
